# LOC103335211 targets

Organism: Prunus mume
Source: PlantRegMap
Method: promoter scan with the factor's binding motif, no further support

Genes with the motif in their promoter (870):
LOC103338255, LOC103339830, LOC103334104, LOC103328159, LOC103326055, LOC103339197, LOC103336373, LOC103320917, LOC103318729, LOC103340678, LOC103334224, LOC103330388, LOC103330886, LOC103337998, LOC103331284, LOC103320693, LOC103325801, LOC103319778, LOC103332964, LOC103344655, LOC103324830, LOC103321040, LOC103328603, LOC103318735, LOC103322572,
LOC103339146, LOC103343969, LOC103332412, LOC103330635, LOC103319022, LOC103334862, LOC103322450, LOC103341670, LOC103333876, LOC103335916, LOC103322987, LOC103321432, LOC103322853, LOC103330578, LOC107880358, LOC103322730, LOC103321879, LOC103330214, LOC103323487, LOC103324617, LOC103336538, LOC103341815, LOC103326037, LOC103336755, LOC103327336,
LOC103334030, LOC107881448, LOC103323067, LOC103327707, LOC103334942, LOC103330941, LOC103325557, LOC103339790, LOC103322136, LOC103339585, LOC103327166, LOC103335363, LOC103338417, LOC107880907, LOC103343003, LOC103334691, LOC103341251, LOC103338243, LOC103333791, LOC103324380, LOC103336047, LOC103342658, LOC103328093, LOC103339234, LOC103335532,
LOC103336669, LOC103332810, LOC103327027, LOC103328992, LOC103320171, LOC103334476, LOC103324660, LOC103332152, LOC103341393, LOC103338741, LOC103323021, LOC103334615, LOC103338992, LOC103328095, LOC103330429, LOC103319098, LOC103341333, LOC103334396, LOC103340631, LOC103337587, LOC103334003, LOC103327824, LOC103320026, LOC103330125, LOC103321761,
LOC103342339, LOC103342398, LOC103320393, LOC107881172, LOC103342044, LOC103336947, LOC103335554, LOC103327028, LOC103342518, LOC103322146, LOC103335003, TRNAA-UGC, LOC103332222, LOC103327143, LOC103326067, TRNAL-AAG, LOC103341115, LOC103320302, LOC103335966, LOC103321139, LOC103323273, LOC103332268, LOC103337683, TRNAM-CAU, LOC103342799,
LOC103337546, LOC103332501, LOC103325762, LOC103320953, LOC103333267, LOC103340553, LOC103335835, LOC103330499, TRNAY-GUA, LOC103342078, LOC103323665, LOC103325777, LOC103320083, LOC103343376, LOC103325680, LOC103328691, LOC103333932, LOC103321791, LOC103336899, LOC103332481, LOC103339084, LOC103336533, LOC103318794, LOC107881252, LOC103341541,
LOC103319890, LOC107881208, LOC103330541, LOC103334520, LOC103322886, LOC103329965, LOC103322248, LOC103335674, LOC103339201, LOC103327883, LOC103340251, LOC103329510, LOC103341155, LOC103334968, LOC107880268, LOC103336711, LOC103328027, LOC103332419, LOC103332078, LOC103324529, LOC103326612, LOC103320072, LOC103320562, LOC103320676, LOC103339788,
LOC103338865, LOC103334488, LOC103339187, LOC103318648, LOC103327148, LOC103344197, LOC103322294, LOC103341216, LOC103324376, LOC103322790, LOC103342872, LOC103336060, LOC103334803, LOC103331341, LOC103341594, LOC103322991, LOC103335905, LOC103334226, LOC103341332, LOC103336228, LOC103328101, LOC103341617, LOC103331162, LOC103344177, LOC103332766,
LOC103341017, LOC103322849, LOC103328944, LOC103339649, LOC103332267, LOC103329028, LOC103338747, LOC103322239, LOC103336369, LOC103334727, LOC103335700, LOC103343670, LOC103327654, LOC103321107, LOC103319427, LOC103323549, LOC103336745, LOC107881848, LOC103337643, LOC103339294, LOC103327511, LOC103319099, LOC103323160, LOC103322931, LOC103338505,
LOC103321314, TRNAV-AAC, LOC103323524, LOC103341151, LOC103342129, LOC103336807, LOC103340626, LOC103329969, LOC103328699, LOC103322093, LOC103342300, LOC103321564, LOC103332192, LOC103338144, LOC103321412, LOC103323472, LOC103341755, LOC103322787, LOC103325976, LOC103343662, LOC103335036, LOC103318833, LOC103341842, LOC103325734, LOC103340645,
LOC103321256, LOC103339254, LOC103320113, LOC103335595, LOC103331514, LOC103340686, LOC107880925, LOC103326575, LOC103335241, LOC103319214, LOC103342142, LOC107881438, LOC103322861, LOC103325878, LOC103333248, LOC103331750, LOC103337169, LOC103329308, LOC103342557, LOC107881082, LOC103330614, LOC103319541, LOC103320014, LOC103331682, LOC103335318,
LOC103342943, LOC103336031, LOC103335995, LOC103343188, LOC103335581, LOC103329242, LOC103329022, LOC107881611, LOC103319324, LOC103321825, LOC103337404, LOC103330043, LOC103341801, LOC103328909, LOC103338410, LOC103339587, LOC103341209, LOC103340757, LOC103325727, LOC103339009, LOC103324316, LOC103327244, LOC103341731, LOC103330360, LOC103324519,
LOC103320179, LOC103334489, LOC103331934, LOC103323114, LOC103344627, LOC103321073, LOC103339422, LOC103319663, LOC103340028, LOC103335191, LOC103344292, LOC103335973, LOC103332533, LOC103326328, LOC103321307, LOC103327612, LOC103336916, LOC107880990, LOC103327008, LOC103341680, LOC107881888, LOC103328789, LOC103331196, LOC103321190, LOC103321062,
LOC103337056, LOC103334188, LOC103331093, LOC103334869, LOC103325712, LOC103330427, LOC103318923, LOC103318928, LOC103327335, LOC103331297, LOC103326036, LOC107881574, LOC103337621, LOC103329980, LOC103319548, LOC103343108, LOC103330323, LOC103344088, LOC103336300, LOC103323767, LOC103337127, LOC103330267, LOC103324329, LOC103325096, LOC103329671,
LOC103326566, LOC103337148, LOC103335547, LOC103328870, LOC103319535, LOC103321246, LOC103323579, LOC103334688, LOC103336550, LOC103327490, LOC103331314, LOC103334258, LOC103336142, LOC103342401, LOC103329323, LOC103325245, LOC103329624, LOC103338349, LOC103342993, LOC103326001, LOC103333413, LOC103338146, LOC103320358, LOC103323228, LOC103325011,
LOC103340070, LOC103334716, LOC103328163, LOC103336061, LOC103327186, LOC103325593, LOC103334934, LOC103336907, LOC103318804, LOC103338110, LOC103340923, LOC103325393, LOC103327499, LOC103326227, LOC107881388, LOC103329771, LOC103332558, LOC103342387, LOC103319446, LOC103325456, LOC103337450, LOC103323737, LOC103333169, LOC107880330, LOC103342729,
LOC103334505, LOC103321055, LOC103335620, LOC103319029, LOC103338759, LOC103327343, LOC103335246, LOC103322046, LOC103321157, LOC103326027, LOC103340623, LOC103325229, LOC103319471, LOC103325909, LOC103339869, LOC103336124, LOC103342420, LOC107880895, LOC103343735, LOC103329298, LOC103324734, LOC103321468, LOC103341757, LOC103336809, LOC103341553,
LOC103328834, LOC103334780, LOC103334624, LOC103326218, LOC103330828, LOC103326943, LOC103342759, LOC103336165, LOC103334870, LOC103319276, LOC103337600, LOC103322295, LOC107881225, LOC103321410, LOC103337987, LOC103326559, LOC103344449, LOC103331423, LOC103322458, LOC103327311, LOC103341023, LOC103341781, LOC103337572, LOC103339143, LOC103340364,
LOC103340245, LOC103327848, LOC103342813, LOC103324521, LOC103338655, LOC103342767, LOC103329363, LOC103340758, LOC103340684, LOC103322659, LOC103331069, LOC103320463, LOC103337937, LOC103329517, LOC103319550, LOC103342555, LOC107881001, LOC107881623, LOC103325725, LOC107880133, LOC103333657, LOC103324732, LOC103329245, LOC103344488, LOC107880130,
LOC103340022, LOC103328835, LOC103319181, LOC103318671, LOC103330520, LOC103327357, LOC103336393, LOC103320495, LOC103326162, LOC103331419, LOC103343025, LOC103337637, LOC103338378, LOC103337332, LOC103326089, LOC103319723, LOC103335584, LOC103339615, LOC103332160, LOC103320148, LOC103320813, LOC103322540, LOC103319037, LOC103335907, LOC103324070,
LOC103318751, LOC103330758, LOC103326742, LOC103333815, LOC103332386, LOC103326644, LOC103321717, LOC103329856, LOC103325006, LOC103327061, LOC103331412, LOC103326421, TRNAF-GAA, LOC103319143, LOC103321719, LOC103338188, LOC103323922, LOC103333774, LOC103329648, LOC103337047, LOC103330956, LOC107881431, LOC103323129, LOC103326799, LOC103329528,
LOC103342301, LOC103342730, LOC103319488, LOC103322922, LOC103333153, LOC103323892, LOC103339601, LOC103334050, LOC103328494, LOC103331009, TRNAR-ACG, LOC103343405, LOC103324936, LOC103328083, LOC103335777, LOC103319361, LOC103325437, LOC103333564, LOC103320834, LOC103323237, LOC103327162, LOC103319292, LOC103328017, LOC103340949, LOC103342433,
LOC103328444, LOC103334594, LOC103334511, LOC103333367, LOC103333974, LOC103329156, LOC103324616, LOC103328084, LOC103335927, LOC103332947, LOC103330435, LOC103333404, LOC103340531, LOC103329673, LOC103329113, LOC103338284, LOC103341924, LOC103339847, LOC103322262, LOC103330810, LOC103318963, LOC103341579, LOC103335908, LOC103327093, LOC103339762,
LOC103330176, LOC103343313, LOC103331235, LOC103339446, LOC103336937, LOC103334973, LOC103329863, LOC103326938, LOC103337130, LOC103342338, LOC103330759, LOC103341058, LOC103329290, LOC103342220, LOC103332265, LOC103330281, LOC103320180, LOC103335142, LOC103330294, LOC103342481, LOC103322399, LOC103326415, LOC103325634, LOC103320589, LOC103322418,
LOC103335377, LOC103338731, LOC103343565, LOC103324596, LOC107880266, LOC103337146, LOC107881485, LOC103343385, LOC103344700, LOC107880910, LOC103343194, LOC103335623, LOC103334454, LOC103322798, LOC103325023, LOC103326382, LOC103320368, LOC103336257, LOC103331803, LOC103322179, LOC103326102, LOC103336367, TRNAS-AGA, LOC103332796, LOC103322624,
LOC103320454, LOC103320959, LOC103339015, LOC103320763, LOC103326336, LOC103335296, LOC103336360, LOC103344637, LOC103343941, LOC103334388, LOC103339096, LOC103319311, LOC103341080, LOC107881859, LOC103329382, LOC103322574, LOC103319624, LOC103319543, LOC103329499, LOC103337282, LOC103321832, LOC103323147, LOC103341863, LOC103335721, LOC103340076,
LOC103339040, LOC103344508, LOC103342736, LOC103320620, LOC103321367, LOC103338943, LOC103321421, LOC103327712, LOC103328250, LOC103323791, LOC103319049, LOC103329526, LOC103326773, LOC107881584, LOC103328075, LOC103333269, LOC103323923, LOC103330936, LOC103332514, LOC103330910, LOC103344652, LOC103322543, LOC103340345, LOC103342635, LOC103340058,
LOC103330521, LOC103335408, LOC103324786, LOC103329002, LOC103329962, LOC103332395, LOC103333363, LOC103325632, LOC103324593, LOC103335573, LOC103324431, LOC103337124, LOC103327643, LOC103336456, LOC103336849, LOC103318907, LOC103338198, LOC103324941, LOC103326560, LOC103325171, LOC103337451, LOC103337238, LOC103338530, LOC103318944, LOC103341304,
LOC103340141, LOC103343814, LOC103341692, LOC103323551, LOC103341208, LOC103333396, LOC103319515, LOC103330506, LOC103332730, LOC103335630, LOC103319729, LOC103320923, LOC103342590, LOC103342277, LOC103336225, LOC103327809, LOC103333663, LOC103326385, LOC103344534, LOC103330507, LOC103321130, LOC103337132, LOC103326222, LOC103321855, LOC103320616,
LOC103335469, LOC103324631, LOC103335890, LOC103334813, LOC103320973, LOC103333846, LOC103329791, LOC103318908, LOC103331836, LOC103331631, LOC103331236, LOC103328467, LOC103320415, LOC103329947, LOC103327891, LOC103322252, LOC103332932, LOC103333520, LOC103330189, LOC107880155, LOC103340831, LOC103338067, LOC103324010, LOC103320480, LOC103322441,
LOC103321759, LOC103329670, LOC103334525, LOC103321048, LOC103320935, LOC103331776, LOC103342918, LOC103337574, LOC103320027, LOC103325681, LOC103337131, LOC103326090, LOC103331525, LOC103335914, LOC103323256, LOC103336291, LOC103335424, LOC103328087, LOC103333788, LOC103334380, LOC103331055, LOC103327264, LOC103318784, LOC103325997, LOC103318763,
LOC103327039, LOC103325561, LOC103323632, LOC103339959, LOC103328220, LOC103325397, LOC103327158, LOC103325839, LOC103334822, LOC103336100, LOC103329916, LOC103342245, LOC103326704, LOC103324572, LOC103342221, LOC103320995, LOC103322258, LOC103328646, LOC103336914, LOC103332889, LOC103324384, LOC103331299, LOC103324200, LOC103323317, LOC103342380,
LOC103330514, LOC103334335, TRNAN-GUU, LOC103332392, LOC103327729, LOC103338888, LOC103318641, LOC103322211, LOC103338815, LOC103335211, LOC103323582, LOC107881863, LOC103320949, LOC103324623, LOC103344638, LOC103323818, LOC103343103, LOC103328442, LOC103324354, LOC103321859, LOC103340038, LOC103344546, LOC103321951, LOC103333188, LOC103329770,
LOC103335125, LOC103320633, LOC103342106, LOC103319883, LOC103326766, LOC103341281, LOC103321341, LOC103325743, LOC103318752, LOC103325911, LOC103323056, LOC103327108, LOC103319552, LOC103328698, LOC103341138, LOC103319562, LOC103343268, LOC107881357, LOC103334161, LOC107880722, LOC103320730, LOC103326819, LOC103329755, LOC103334778, LOC103319325,
LOC103324006, LOC103338565, LOC103337786, LOC103337040, LOC107881447, LOC103328929, LOC103340390, LOC103341990, LOC103335277, LOC103331677, LOC103325004, LOC103329915, LOC103322963, LOC103341411, LOC103341294, LOC103331039, LOC103321548, LOC103330283, LOC103318533, LOC103319357

Product: zinc finger protein ZAT10
